Transport, Outer Membrane Porin in Spiroplasma syrphidicola EA 1
Subsystem of EMBL GEMs Spiroplasma syrphidicola EA 1, a genome-scale metabolic model of Spiroplasma syrphidicola EA 1. It holds 12 reactions.
The model file names no subsystems; reactions are grouped by the subsystem or pathway that their identifiers have in BiGG, VMH, KEGG or MetaCyc, so a group may be only a fragment of its pathway.

- N-Acetylmuramate [extracellular space] → N-Acetylmuramate [periplasm]. N-acetylmuramate transport via diffusion (extracellular to periplasm), no gene assigned.
- Aminoimidazole-riboside [extracellular space] ⇌ Aminoimidazole-riboside [periplasm]. Aminoimidazole riboside transport via diffusion extracellular to periplasm, no gene assigned.
- Fe3+ [extracellular space] ⇌ Fe3+ [periplasm]. Iron (III) transport via diffusion (extracellular to periplasm), no gene assigned.
- Sn-Glycero-3-phosphoethanolamine [extracellular space] ⇌ Sn-Glycero-3-phosphoethanolamine [periplasm]. Glycero-3-phosphoethanolamine transport via diffusion (extracellular to periplasm), no gene assigned.
- H2O [extracellular space] ⇌ H2O [periplasm]. H2O transport via diffusion (extracellular to periplasm), spontaneous (no gene).
- Magnesium [extracellular space] ⇌ Magnesium [periplasm]. Magnesium (Mg+2) transport via diffusion (extracellular to periplasm), no gene assigned.
- Ammonium [extracellular space] ⇌ Ammonium [periplasm]. Ammonia transport via diffusion (extracellular to periplasm), spontaneous (no gene).
- Nitrite [extracellular space] ⇌ Nitrite [periplasm]. Nitrite transport via diffusion (extracellular to periplasm), no gene assigned.
- Ornithine [extracellular space] ⇌ Ornithine [periplasm]. Ornithine transport via diffusion (extracellular to periplasm), no gene assigned.
- Phosphate [extracellular space] ⇌ Phosphate [periplasm]. Phosphate transport via diffusion (extracellular to periplasm), no gene assigned.
- L-Prolinylglycine [extracellular space] ⇌ L-Prolinylglycine [periplasm]. L-Prolinylglycine transport via diffusion (extracellular to periplasm), no gene assigned.
- D-Ribose [extracellular space] ⇌ D-Ribose [periplasm]. Ribose transport via diffusion (extracellular to periplasm), no gene assigned.